Organism: Zea mays Oh43
Source: MaizeGDB_E2P2_Oh43 E2P2 pathway table (computationally predicted pathway/genome database)

Reactions in order:
1. pyruvate + L-glutamate <=> L-alanine + 2-oxoglutarate (EC 2.6.1.2)
   enzyme: alanine transaminase, encoded by Zm00039ab028720, Zm00039ab110170, Zm00039ab119000, Zm00039ab121560, Zm00039ab160980, Zm00039ab228540, Zm00039ab228550, Zm00039ab320400, Zm00039ab334240, Zm00039ab340100

Genes (10): Zm00039ab028720, Zm00039ab110170, Zm00039ab119000, Zm00039ab121560, Zm00039ab160980, Zm00039ab228540, Zm00039ab228550, Zm00039ab320400, Zm00039ab334240, Zm00039ab340100

Pathway name: L-alanine biosynthesis II

Identifier: ALANINE-SYN2-PWY
Pathway class: L-alanine Biosynthesis
Evidence in the reference record: experimental

Summary (from the reference record of this pathway):
Not much was known about alanine metabolism in plants until fairly recently. It has been shown that alanine is produced in large amounts and becomes one of the most abundant amino acids in plant roots under hypoxic conditions, and that alanine concentration decreases after the plants were returned to normal oxygen conditions. It is hypothesized that during hypoxia, alanine production maybe an effective mechanism used by plants to conserve nitrogen and carbon atoms that otherwise would be lost by anaerobic fermentation. Upon return to normal oxygen conditions, alanine degradation releases the stored nitrogen and carbon pools. alanine:oxoglutarate aminotransferase (AOAT) catalyzes a reversible reaction that is involved in both biosynthesis and degradation of alanine. The Arabidopsis genome has a gene family of four AOAT genes. Two of them, AOAT1 and AOAT2 (GGAT1 and GGAT2, respectively) were shown, by in vitro assay using recombinant proteins, have four aminotransferase activities, namely glutamate:glyoxylate aminotransferase, alanine:glyoxylate aminotransferase, glutamate:pyruvate aminotransferase and AOAT. The two recombinant proteins exhibited very similar Km values towards amino acid substrates glutamate and alanine, as well as the oxoacid substrates glyoxylate, pyruvate and 2-oxoglutarate. Among the four enzyme activities, glutamate:glyoxylate aminotransferase and alanine:glyoxylate aminotransferase activities were most drastically reduced in the AOAT1 knock-out plants indicating AOAT1 is primarily involved in photorespiration. In agreement with this, the enzyme is located in peroxisomes. AOAT3 (AlaAT2) is predicted located in the mitochondrion. AOAT4 (AlaAT1) is located in the cytosol. Expression of these genes is induced under hypoxic conditions. Comparison of the AOAT4 knock-out mutants with wild type plants for alanine concentration changes over hypoxic stress and the subsequent recovery indicated that AOAT4 is primarily involved in alanine breakdown during recovery from low oxygen stress. Alanine biosynthesis under hypoxia does not require AOAT4 activity. The in vivo role of AOAT2 and AOAT3 is not clear. And it is not clear which AOAT contributes to alanine biosynthesis.
